RNA processing > ribonuclease activities > protein-only ribonuclease (RNase P)
Beta vulgaris, MapMan bin assignment (PLAZA 5.0)

Identifier: 16.6.2
Parent bin: RNA processing > ribonuclease activities

Genes assigned to this bin (4):
EL10Ac2g03520 EL10Ac6g15404 EL10Ac7g15800 EL10Ac8g18448
